Organism: Nitrosococcus wardiae. Proteins placed by automatic annotation (unreviewed entries).

Sub-pathway: 5-aminolevulinate from L-glutamyl-tRNA(Glu)
Step 1 of 2: glutamyl-tRNA reductase (EC 1.2.1.70). Genes: hemA (E3U44_04275, A0A4P7BZF3)
  (S)-4-amino-5-oxopentanoate + tRNA(Glu) + NADP(+) = L-glutamyl-tRNA(Glu) + NADPH + H(+) [RHEA:12344]
Step 2 of 2: glutamate-1-semialdehyde 2,1-aminomutase (EC 5.4.3.8). Genes: hemL (E3U44_03230, A0A4P7BWM6)
  (S)-4-amino-5-oxopentanoate = 5-aminolevulinate [RHEA:14265]

Sub-pathway: coproporphyrinogen-III from 5-aminolevulinate
Step 1 of 4: porphobilinogen synthase (EC 4.2.1.24). Genes: hemB (E3U44_02980, A0A4P7BUG8)
  2 5-aminolevulinate = porphobilinogen + 2 H2O + H(+) [RHEA:24064]
Step 2 of 4: hydroxymethylbilane synthase (EC 2.5.1.61). Genes: hemC (E3U44_04235, A0A4P7BV02)
  4 porphobilinogen + H2O = hydroxymethylbilane + 4 NH4(+) [RHEA:13185]
Step 3 of 4: uroporphyrinogen-III synthase (EC 4.2.1.75). Genes: E3U44_04240 (A0A4P7BX40)
  hydroxymethylbilane = uroporphyrinogen III + H2O [RHEA:18965]
Step 4 of 4: uroporphyrinogen decarboxylase (EC 4.1.1.37). Genes: hemE (E3U44_03460, A0A4P7BX52)
  uroporphyrinogen III + 4 H(+) = coproporphyrinogen III + 4 CO2 [RHEA:19865]

Sub-pathway: protoporphyrinogen-IX from coproporphyrinogen-III (O2 route)
Step 1 of 1: coproporphyrinogen oxidase (EC 1.3.3.3). Genes: hemF (E3U44_06895, A0A4P7C0B4)
  coproporphyrinogen III + O2 + 2 H(+) = protoporphyrinogen IX + 2 CO2 + 2 H2O [RHEA:18257]

Sub-pathway: protoporphyrin-IX from protoporphyrinogen-IX
Step 1 of 1. Genes: hemJ (E3U44_06615, A0A4P7C077), E3U44_15260 (A0A4P7C420)
  protoporphyrinogen IX + 3 A = protoporphyrin IX + 3 AH2 [RHEA:62000]

Pathway: protoporphyrin-IX biosynthesis (porphyrin-containing compound metabolism) in Nitrosococcus wardiae.
